L-phenylalanine biosynthesis in Alkalihalophilus marmarensis DSM 21297

Class: Amino-acid biosynthesis. Proteins placed by automatic annotation (unreviewed entries).

Sub-pathway: phenylpyruvate from prephenate
Step 1 of 1: prephenate dehydratase (EC 4.2.1.51). Genes: pheA (A33I_03315, U6STG1)
  prephenate + H(+) = 3-phenylpyruvate + CO2 + H2O [RHEA:21648]
